Pathway: C5-Branched dibasic acid metabolism - Entomomonas moraniae
KEGG pathway emo00660
Organism: Entomomonas moraniae (Prokaryotes > Bacteria > other Gammaproteobacteria > Entomomonas)
The steps and any description are KEGG's general ones. This genome's genes are matched to them by orthology.
Class: Metabolism > Carbohydrate metabolism

Isoleucine biosynthesis, pyruvate => 2-oxobutanoate (module M00535, partly present):
1. Pyruvate => (R)-2-Methylmalate. Reaction R07399. No gene is listed for this step.
2. (R)-2-Methylmalate <=> 2-Methylmaleate. (R)-2-Methylmalate <=> 2-Methylmaleate + H2O (R03896, EC 4.2.1.35). Catalysed by 3-isopropylmalate/(R)-2-methylmalate dehydratase large subunit: leuC (DM558_02545), leuC (DM558_05580); 3-isopropylmalate/(R)-2-methylmalate dehydratase small subunit: leuD (DM558_02540), leuD (DM558_05575).
3. 2-Methylmaleate <=> D-erythro-3-Methylmalate. 2-Methylmaleate + H2O <=> D-erythro-3-Methylmalate (R03898, EC 4.2.1.35). Catalysed by 3-isopropylmalate/(R)-2-methylmalate dehydratase large subunit: leuC; 3-isopropylmalate/(R)-2-methylmalate dehydratase small subunit: leuD.
4. D-erythro-3-Methylmalate <=> 2-Oxobutanoate. 2-Oxobutanoate + CO2 + NADH + H+ <=> D-erythro-3-Methylmalate + NAD+ (R00994, EC 1.1.1.85). Catalysed by 3-isopropylmalate dehydrogenase: leuB (DM558_05565).

Further reactions:
Pyruvate => Parapyruvate. Parapyruvate <=> 2 Pyruvate (R00008, EC 4.1.3.17). Catalysed by 4-hydroxy-4-methyl-2-oxoglutarate aldolase: ligK (DM558_04800).
Pyruvate => (S)-2-Acetolactate. (S)-2-Acetolactate + CO2 <=> 2 Pyruvate (R00226, EC 2.2.1.6). Catalysed by acetolactate synthase I/II/III large subunit: DM558_06855, DM558_11720; acetolactate synthase I/III small subunit: DM558_11715.
(S)-2-Acetolactate => (R)-Acetoin. (S)-2-Acetolactate <=> (R)-Acetoin + CO2 (R02948, EC 4.1.1.5). Catalysed by acetolactate decarboxylase: budA (DM558_14630).
Itaconate <=> Itaconyl-CoA. ATP + Itaconate + CoA <=> ADP + Orthophosphate + Itaconyl-CoA (R02404, EC 6.2.1.5). Catalysed by succinyl-CoA synthetase alpha subunit: DM558_08285; succinyl-CoA synthetase beta subunit: DM558_08290.
